IMP biosynthesis via salvage pathway in Celerinatantimonas diazotrophica

Class: Purine metabolism. Proteins placed by automatic annotation (unreviewed entries).

Sub-pathway: IMP from hypoxanthine
Step 1 of 1: hypoxanthine phosphoribosyltransferase (EC 2.4.2.8). Genes: EV690_3047 (A0A4R1J9W6)
  IMP + diphosphate = hypoxanthine + 5-phospho-alpha-D-ribose 1-diphosphate [RHEA:17973]
  GMP + diphosphate = guanine + 5-phospho-alpha-D-ribose 1-diphosphate [RHEA:25424]
